Pathway: Steroid degradation - Amycolatopsis nalaikhensis
KEGG pathway anw00984
Organism: Amycolatopsis nalaikhensis (Prokaryotes > Bacteria > Actinomycetota > Amycolatopsis)
Projected from a reference pathway through KEGG orthologs, so not all of it need apply to this organism.
Only part of this genome's gene assignments is listed here.
Class: Metabolism > Xenobiotics biodegradation and metabolism

Reactions:
  Cholesterol => Cholest-4-en-3-one. Cholesterol + Oxygen <=> Cholest-4-en-3-one + Hydrogen peroxide (R01459, EC 1.1.3.6). Catalysed by cholesterol oxidase: QP939_08735.
  Androstenedione => Androsta-1,4-diene-3,17-dione. Androstenedione + Acceptor <=> Androsta-1,4-diene-3,17-dione + Reduced acceptor (R09884, EC 1.3.99.4). Catalysed by 3-oxosteroid 1-dehydrogenase: kstD (QP939_05615), kstD (QP939_49840).
  3-Hydroxy-9,10-secoandrosta-1,3,5(10)-triene-9,17-dione => 3,4-Dihydroxy-9,10-secoandrosta-1,3,5(10)-triene-9,17-dione. 3-Hydroxy-9,10-secoandrosta-1,3,5(10)-triene-9,17-dione + Reduced FMN + Oxygen <=> 3,4-Dihydroxy-9,10-secoandrosta-1,3,5(10)-triene-9,17-dione + FMN + H2O (R09819, EC 1.14.14.12). Catalysed by 3-hydroxy-9,10-secoandrosta-1,3,5(10)-triene-9,17-dione monooxygenase reductase component: QP939_49815.
  (25R)-3-Oxocholest-4-en-26-oyl-CoA <=> (25S)-3-Oxocholest-4-en-26-oyl-CoA (R13462, EC 5.1.99.4). Catalysed by alpha-methylacyl-CoA racemase: QP939_50055.
  17-Hydroxy-3-oxo-4-pregnene-20-carboxyl-CoA => Propanoyl-CoA + Androstenedione. 17-Hydroxy-3-oxo-4-pregnene-20-carboxyl-CoA <=> Androstenedione + Propanoyl-CoA (R13474, EC 4.1.3.-). Catalysed by 17-hydroxy-3-oxo-4-pregnene-20-carboxyl-CoA lyase: QP939_49875.
